Fructose and mannose metabolism in Bradyrhizobium japonicum WSM2793
Subsystem of AGORA2 Bradyrhizobium japonicum WSM2793, a genome-scale metabolic model of Bradyrhizobium japonicum WSM2793, version 2.01. It holds 9 reactions and 13 genes.

- D-Fructose 1-phosphate ⇌ Dihydroxyacetone phosphate + D-Glyceraldehyde in the cytosol. D-Fructose 1-Phosphate D-Glyceraldehyde-3-Phosphate-Lyase (EC 4.1.2.13), encoded by A3AS_RS0133010 or A3AS_RS0116630.
- GDP + proton + D-Mannose 1-phosphate → GDP-alpha-D-mannose(2-) + hydrogenphosphate in the cytosol. Mannose-1-Phosphate Guanylyltransferase (GDP) (EC 2.7.7.22), encoded by A3AS_RS0109605.
- GDP-alpha-D-mannose(2-) → GDP-4-dehydro-6-deoxy-alpha-D-mannose(2-) + Water in the cytosol. GDP-D-Mannose Dehydratase (EC 4.2.1.47), encoded by A3AS_RS0136975 or A3AS_RS0108065.
- GDP-4-dehydro-6-deoxy-alpha-D-mannose(2-) + proton + Nicotinamide adenine dinucleotide phosphate - reduced → GDP-L-fucose(2-) + Nicotinamide adenine dinucleotide phosphate in the cytosol. GDP-L-Fucose Synthase (EC 1.1.1.271), encoded by A3AS_RS0136980 or A3AS_RS0108060.
- D-Mannose 1-phosphate ⇌ D-Mannose 6-phosphate in the cytosol. Phosphomannomutase (EC 5.4.2.8), encoded by A3AS_RS0127755.
- D-Mannose 6-phosphate ⇌ D-Fructose 6-phosphate in the cytosol. Mannose-6-Phosphate Isomerase (EC 5.3.1.8), encoded by A3AS_RS0109605 or A3AS_RS0109865.
- D-Fructose 6-phosphate + hydrogenphosphate → Acetyl phosphate + D-Erythrose 4-phosphate + Water in the cytosol. D-Fructose-6-phosphate D-erythrose-4-phosphate-lyase (EC 4.1.2.22), encoded by A3AS_RS0141650.
- D-glucose ⇌ D-Fructose in the cytosol. xylose isomerase (EC 5.3.1.5), encoded by A3AS_RS0127960.
- ATP + D-Fructose → ADP + D-Fructose 6-phosphate + proton in the cytosol. Hexokinase (D-Fructose:ATP) (EC 2.7.1.1, 2.7.1.4), encoded by A3AS_RS0120490 or A3AS_RS0101975.

Genes: A3AS_RS0141650, A3AS_RS0133010, A3AS_RS0116630, A3AS_RS0136980, A3AS_RS0108060, A3AS_RS0136975, A3AS_RS0108065, A3AS_RS0120490, A3AS_RS0101975, A3AS_RS0109605, A3AS_RS0109865, A3AS_RS0127755, A3AS_RS0127960